Organism: Mus musculus (translated from human by orthology)

Regulation collected from pathway and interaction resources:
1. Foxp3 (Forkhead box protein P3) regulates transcription of [this gene product] [HTRIdb; PMID 20554955]

Target: Cnppd1
Identifier: Q8K158
Protein name: Protein CNPPD1